L-methionine biosynthesis via de novo pathway in Roseateles oligotrophus

Class: Amino-acid biosynthesis. Proteins placed by automatic annotation (unreviewed entries).

Sub-pathway: L-homoserine from L-aspartate
Step 1 of 3: aspartate kinase (EC 2.7.2.4). Genes: HNP55_000361 (A0A840L1U5)
  L-aspartate + ATP = 4-phospho-L-aspartate + ADP [RHEA:23776]
Step 2 of 3: aspartate-semialdehyde dehydrogenase (EC 1.2.1.11). Genes: asd (HNP55_002621, A0A840LB79)
  L-aspartate 4-semialdehyde + phosphate + NADP(+) = 4-phospho-L-aspartate + NADPH + H(+) [RHEA:24284]

Sub-pathway: O-succinyl-L-homoserine from L-homoserine
Step 1 of 1: homoserine O-succinyltransferase (EC 2.3.1.46). Genes: metXS (HNP55_001330, A0A840L819)
  L-homoserine + succinyl-CoA = O-succinyl-L-homoserine + CoA [RHEA:22008]

Sub-pathway: L-homocysteine from O-succinyl-L-homoserine
Step 1 of 1. Genes: metZ (HNP55_002632, A0A840L7Q4)
  O-succinyl-L-homoserine + hydrogen sulfide = L-homocysteine + succinate [RHEA:27826]

Sub-pathway: L-methionine from L-homocysteine (MetH route)
Step 1 of 1: methionine synthase (EC 2.1.1.13). Genes: HNP55_001739 (A0A840L4T6)
  (6S)-5-methyl-5,6,7,8-tetrahydrofolate + L-homocysteine = (6S)-5,6,7,8-tetrahydrofolate + L-methionine [RHEA:11172]

Not placed at a step:
Other members. Genes: HNP55_000476 (A0A840L2C1)
